L-tryptophan biosynthesis in Giesbergeria anulus

Class: Amino-acid biosynthesis. Proteins placed by automatic annotation (unreviewed entries).

Sub-pathway: L-tryptophan from chorismate
Step 1 of 5: anthranilate synthase (EC 4.1.3.27). Genes: trpE (SAMN02982919_01766, A0A1H9LHQ2)
  chorismate + L-glutamine = anthranilate + pyruvate + L-glutamate + H(+) [RHEA:21732]
Step 2 of 5: anthranilate phosphoribosyltransferase (EC 2.4.2.18). Genes: trpD (SAMN02982919_01781, A0A1H9LKL8)
  N-(5-phospho-beta-D-ribosyl)anthranilate + diphosphate = 5-phospho-alpha-D-ribose 1-diphosphate + anthranilate [RHEA:11768]
Step 3 of 5: phosphoribosylanthranilate isomerase (EC 5.3.1.24). Genes: trpF (SAMN02982919_01063, A0A1H9IA16)
  N-(5-phospho-beta-D-ribosyl)anthranilate = 1-(2-carboxyphenylamino)-1-deoxy-D-ribulose 5-phosphate [RHEA:21540]
Step 4 of 5: indole-3-glycerol-phosphate synthase (EC 4.1.1.48). Genes: trpC (SAMN02982919_01783, A0A1H9LK85)
  1-(2-carboxyphenylamino)-1-deoxy-D-ribulose 5-phosphate + H(+) = (1S,2R)-1-C-(indol-3-yl)glycerol 3-phosphate + CO2 + H2O [RHEA:23476]
Step 5 of 5: tryptophan synthase (EC 4.2.1.20). Genes: trpB (SAMN02982919_01062, A0A1H9I9W9), trpA (SAMN02982919_01061, A0A1H9I9X9), trpB (SAMN02982919_01786, A0A1H9LLD3)
  (1S,2R)-1-C-(indol-3-yl)glycerol 3-phosphate + L-serine = D-glyceraldehyde 3-phosphate + L-tryptophan + H2O [RHEA:10532]
